Cyanoamino acid metabolism - Streptomyces flavusporus
KEGG pathway sflu00460
Organism: Streptomyces flavusporus (Prokaryotes > Bacteria > Actinomycetota > Streptomyces)
The steps and any description are KEGG's general ones. This genome's genes are matched to them by orthology.
Only part of this genome's gene assignments is listed here.
Class: Metabolism > Metabolism of other amino acids

## Reactions
* Formamide => Ammonia. Formamide + H2O <=> Formate + Ammonia (R00524, EC 3.5.1.49). Catalysed by formamidase: fmdA (ACKTSN_01030).
* Glycine <=> L-Serine. 5,10-Methylenetetrahydrofolate + Glycine + H2O <=> Tetrahydrofolate + L-Serine (R00945, EC 2.1.2.1). Catalysed by glycine hydroxymethyltransferase: glyA (ACKTSN_15320).
